# Valine, leucine and isoleucine degradation - Pseudomonas viridinivis
KEGG pathway pvii00280
Organism: Pseudomonas viridinivis (Prokaryotes > Bacteria > other Gammaproteobacteria > Pseudomonas)
Derived from the reference map by orthology, which does not show that the pathway is active here.
Only part of this genome's gene assignments is listed here.
Class: Metabolism > Amino acid metabolism

## Reactions
* 4-Methyl-2-oxopentanoate + Thiamin diphosphate => 3-Methyl-1-hydroxybutyl-ThPP. 4-Methyl-2-oxopentanoate + Thiamin diphosphate <=> 3-Methyl-1-hydroxybutyl-ThPP + CO2 (R07601, EC 1.2.4.4). Catalysed by 2-oxoisovalerate dehydrogenase E1 component subunit alpha: pdhA (AABC73_05400).
* 3-Methyl-1-hydroxybutyl-ThPP + Enzyme N6-(lipoyl)lysine <=> [Dihydrolipoyllysine-residue (2-methylpropanoyl)transferase] S-(3-methylbutanoyl)dihydrolipoyllysine + Thiamin diphosphate (R07602, EC 1.2.4.4). Catalysed by 2-oxoisovalerate dehydrogenase E1 component subunit alpha: pdhA.
* Enzyme N6-(dihydrolipoyl)lysine => Enzyme N6-(lipoyl)lysine. Enzyme N6-(dihydrolipoyl)lysine + NAD+ <=> Enzyme N6-(lipoyl)lysine + NADH + H+ (R07618, EC 1.8.1.4). Catalysed by dihydrolipoyl dehydrogenase: lpdA (AABC73_18865), lpdA (AABC73_28620).
* 3-Methylglutaconyl-CoA <=> (S)-3-Hydroxy-3-methylglutaryl-CoA. (S)-3-Hydroxy-3-methylglutaryl-CoA <=> 3-Methylglutaconyl-CoA + H2O (R02085, EC 4.2.1.18). Catalysed by methylglutaconyl-CoA hydratase: AABC73_12545.
* 3-Methyl-2-oxobutanoic acid + Thiamin diphosphate => 2-Methyl-1-hydroxypropyl-ThPP. 3-Methyl-2-oxobutanoic acid + Thiamin diphosphate <=> 2-Methyl-1-hydroxypropyl-ThPP + CO2 (R07599, EC 1.2.4.4). Catalysed by 2-oxoisovalerate dehydrogenase E1 component subunit alpha: pdhA.
* 2-Methyl-1-hydroxypropyl-ThPP + Enzyme N6-(lipoyl)lysine <=> [Dihydrolipoyllysine-residue (2-methylpropanoyl)transferase] S-(2-methylpropanoyl)dihydrolipoyllysine + Thiamin diphosphate (R07600, EC 1.2.4.4). Catalysed by 2-oxoisovalerate dehydrogenase E1 component subunit alpha: pdhA.
* (S)-3-Methyl-2-oxopentanoic acid + Thiamin diphosphate => 2-Methyl-1-hydroxybutyl-ThPP. (S)-3-Methyl-2-oxopentanoic acid + Thiamin diphosphate <=> 2-Methyl-1-hydroxybutyl-ThPP + CO2 (R07603, EC 1.2.4.4). Catalysed by 2-oxoisovalerate dehydrogenase E1 component subunit alpha: pdhA.
* Enzyme N6-(lipoyl)lysine + 2-Methyl-1-hydroxybutyl-ThPP => [Dihydrolipoyllysine-residue (2-methylpropanoyl)transferase] S-(2-methylbutanoyl)dihydrolipoyllysine + Thiamin diphosphate. 2-Methyl-1-hydroxybutyl-ThPP + Enzyme N6-(lipoyl)lysine <=> [Dihydrolipoyllysine-residue (2-methylpropanoyl)transferase] S-(2-methylbutanoyl)dihydrolipoyllysine + Thiamin diphosphate (R07604, EC 1.2.4.4). Catalysed by 2-oxoisovalerate dehydrogenase E1 component subunit alpha: pdhA.
* 2-Methylbut-2-enoyl-CoA => (2S,3S)-3-Hydroxy-2-methylbutanoyl-CoA. (2S,3S)-3-Hydroxy-2-methylbutanoyl-CoA <=> 2-Methylbut-2-enoyl-CoA + H2O (R04204, EC 4.2.1.17). Catalysed by 3-hydroxyacyl-CoA dehydrogenase / enoyl-CoA hydratase / 3-hydroxybutyryl-CoA epimerase / enoyl-CoA isomerase: fadB (AABC73_19335).
* (2S,3S)-3-Hydroxy-2-methylbutanoyl-CoA <=> 2-Methylacetoacetyl-CoA. (2S,3S)-3-Hydroxy-2-methylbutanoyl-CoA + NAD+ <=> 2-Methylacetoacetyl-CoA + NADH + H+ (R04203, EC 1.1.1.35). Catalysed by 3-hydroxyacyl-CoA dehydrogenase / enoyl-CoA hydratase / 3-hydroxybutyryl-CoA epimerase / enoyl-CoA isomerase: fadB.
* 2-Methylacetoacetyl-CoA => Propanoyl-CoA + Acetyl-CoA. Propanoyl-CoA + Acetyl-CoA <=> CoA + 2-Methylacetoacetyl-CoA (R00927, EC 2.3.1.16). Catalysed by acetyl-CoA acyltransferase: fadA (AABC73_19330).
* Acetyl-CoA <=> Acetoacetyl-CoA. 2 Acetyl-CoA <=> CoA + Acetoacetyl-CoA (R00238, EC 2.3.1.16). Catalysed by acetyl-CoA acyltransferase: fadA.
* 2-Methylprop-2-enoyl-CoA => (S)-3-Hydroxyisobutyryl-CoA. 2-Methylprop-2-enoyl-CoA + H2O <=> (S)-3-Hydroxyisobutyryl-CoA (R04224, EC 4.2.1.17). Catalysed by 3-hydroxyacyl-CoA dehydrogenase / enoyl-CoA hydratase / 3-hydroxybutyryl-CoA epimerase / enoyl-CoA isomerase: fadB.
* 3-Methylcrotonyl-CoA <=> 3-Hydroxyisovaleryl-CoA. 3-Hydroxyisovaleryl-CoA <=> 3-Methylcrotonyl-CoA + H2O (R04137, EC 4.2.1.17). Catalysed by 3-hydroxyacyl-CoA dehydrogenase / enoyl-CoA hydratase / 3-hydroxybutyryl-CoA epimerase / enoyl-CoA isomerase: fadB.
